Glycerophospholipid metabolism in Chryseobacterium bernardetii
Subsystem of 1241978.5 (emmamglass/ProbioticsAndWomensHealth), a genome-scale metabolic model of Chryseobacterium bernardetii. It holds 20 reactions and 21 genes.
The model file names no subsystems; reactions are grouped by the subsystem or pathway that their identifiers have in BiGG, VMH, KEGG or MetaCyc, so a group may be only a fragment of its pathway.
Gene identifiers with a prefix, such as cben:EG339_18970, appear to be sequence matches in KEGG and can belong to other species.

1. Geranylgeranyl Diphosphate:Sn-3-O-(Geranylgeranyl)Glycerol 1-Phosphate Geranylgeranyltransferase, EC 2.5.1.42
   Geranylgeranyl diphosphate + sn-3-O-(Geranylgeranyl)glycerol 1-phosphate -> 2,3-Bis-O-(geranylgeranyl)glycerol 1-phosphate + PPi + H+  (cytosol)
   Genes: cben:EG339_18970

2. L-2-Lysophosphatidylethanolamine aldehydohydrolase, EC 3.1.1.5
   L-1-Lysophosphatidylethanolamine + H2O <-> Carboxylic acid + H+ + Glycerophosphoethanolamine  (cytosol)
   Genes: aym:YM304_37040 or dal:Dalk_2094 or rhg:EXZ61_03770

3. 1-Acyl-sn-glycero-3-phosphoethanolamine aldehydohydrolase, EC 3.1.1.5
   L-2-Lysophosphatidylethanolamine + H2O <-> Carboxylic acid + H+ + Glycerophosphoethanolamine  (cytosol)
   Genes: aym:YM304_37040 or dal:Dalk_2094 or rhg:EXZ61_03770

4. 2-Lysophosphatidylcholine Acylhydrolase, EC 3.1.1.5
   2-Lysolecithin + H2O <-> Carboxylic acid + H+ + Glycerophosphocholine  (cytosol)
   Genes: aym:YM304_37040 or dal:Dalk_2094 or rhg:EXZ61_03770

5. Sn-Glycero-3-Phosphocholine Glycerophosphohydrolase, EC 3.1.4.2, 3.1.4.46
   Glycerophosphocholine + H2O -> Choline + H+ + Glycerol-3-phosphate  (cytosol)
   Genes: euz:DVS28_a5011 or rup:DTQ70_21015 or run:DR864_12175 or cben:EG339_10910 or cben:EG339_17865 or rsi:Runsl_2747

6. Phosphatidylglycerol cholinephosphohydrolase, EC 3.1.4.3
   Phosphatidylglycerol + H2O <-> H+ + Glycerol-3-phosphate + 1,2-Diacyl-sn-glycerol  (cytosol)
   Genes: mnr:ACZ75_02075 or cben:EG339_03760

7. 1.1.1.8-RXN, EC 1.1.1.94
   NAD + Glycerol-3-phosphate <-> NADH + H+ + Glycerone-phosphate  (cytosol)
   Genes: cben:EG339_09795

8. Glycerol-3-Phosphate Dehydrogenase (Nad(P)+)-(Nadp), EC 1.1.1.94
   NADP + Glycerol-3-phosphate <-> NADPH + H+ + Glycerone-phosphate  (cytosol)
   Genes: cben:EG339_09795

9. RXN-6841, EC 1.1.5.3, 1.1.99.5
   FAD + Glycerol-3-phosphate <-> Glycerone-phosphate + FADH2  (cytosol)
   Genes: cben:EG339_07820

10. CTP:sn-glycerol-3-phosphate cytidylyltransferase, EC 2.7.7.39
   CTP + Glycerol-3-phosphate <-> CDPglycerol + PPi  (cytosol)
   Genes: cben:EG339_14715

11. Phosphatidylethanolamine Ethanolaminephosphohydrolase, EC 3.1.4.3
   Phosphatidylethanolamine + H2O <-> Phosphoethanolamine + 1,2-Diacyl-sn-glycerol + H+  (cytosol)
   Genes: mnr:ACZ75_02075 or cben:EG339_03760

12. Phosphatidylcholine phosphatidohydrolase, EC 3.1.4.4
   Lecithin + H2O <-> H+ + Choline + 1,2-diacyl-sn-glycerol 3-phosphate  (cytosol)
   Genes: cni:Calni_0883

13. Phosphatidylethanolamine phosphatidohydrolase, EC 3.1.4.4
   H2O + Phosphatidylethanolamine <-> 1,2-diacyl-sn-glycerol 3-phosphate + H+ + Aminoethanol  (cytosol)
   Genes: cni:Calni_0883

14. Ethanolamine Ammonia-Lyase (Acetaldehyde-Forming), EC 4.3.1.7
   Aminoethanol -> NH3 + Acetaldehyde  (cytosol)
   Genes: fpla:A4U99_13320

15. CTP:phosphatidate cytidyltransferase, EC 2.7.7.41
   CTP + 1,2-diacyl-sn-glycerol 3-phosphate <-> PPi + CDP-diacylglycerol  (cytosol)
   Genes: cben:EG339_06900

16. 2-Acyl-sn-glycero-3-phosphocholine acylhydrolase, EC 3.1.1.5
   3-Lysolecithin + H2O <-> H+ + Glycerophosphocholine + Fatty acid  (cytosol)
   Genes: aym:YM304_37040 or dal:Dalk_2094 or rhg:EXZ61_03770

17. Glycerophosphodiester phosphodiesterase (Glycerophosphoethanolamine), EC 3.1.4.2, 3.1.4.46
   Glycerophosphoethanolamine + H2O -> Glycerol-3-phosphate + Aminoethanol + H+  (cytosol)
   Genes: euz:DVS28_a5011 or rup:DTQ70_21015 or run:DR864_12175 or cben:EG339_10910 or cben:EG339_17865 or rsi:Runsl_2747

18. Phsophatidyl-L-serine carboxy-lyase, EC 4.1.1.65
   H+ + ps_BS <-> CO2 + Phosphatidylethanolamine  (cytosol)
   Genes: cben:EG339_06905

19. Phosphatidylglycerophosphate phosphohydrolase, EC 3.1.3.27
   Phosphatidylglycerophosphate + H2O <-> Phosphate + Phosphatidylglycerol  (cytosol)
   Genes: cben:EG339_11895

20. cardiolipin synthase, EC 2.7.8.-
   2 Phosphatidylglycerol <-> Cardiolipin + Glycerol  (cytosol)
   Genes: myv:G155_14065

Genes: euz:DVS28_a5011, rup:DTQ70_21015, run:DR864_12175, cben:EG339_10910, cben:EG339_17865, rsi:Runsl_2747, mnr:ACZ75_02075, cben:EG339_03760, cben:EG339_18970, fpla:A4U99_13320, aym:YM304_37040, dal:Dalk_2094, rhg:EXZ61_03770, cni:Calni_0883, myv:G155_14065, cben:EG339_06905, cben:EG339_09795, cben:EG339_14715, cben:EG339_11895, cben:EG339_07820, cben:EG339_06900